Beta-ketoadipate pathway in Nocardia aurantia

Class: Aromatic compound metabolism. Proteins placed by automatic annotation (unreviewed entries).

Sub-pathway: 5-oxo-4,5-dihydro-2-furylacetate from catechol
Step 3 of 3: muconolactone Delta-isomerase (EC 5.3.3.4). Genes: catC (NRB56_28600, A0A7K0DNL3)
  (S)-muconolactone = (4,5-dihydro-5-oxofuran-2-yl)-acetate [RHEA:12348]
